Organism: Paenalicyclobacillus macrosporangiidus. Proteins placed by automatic annotation (unreviewed entries).

Sub-pathway: L-seryl-tRNA(Sec) from L-serine and tRNA(Sec)
Step 1 of 1: serine--tRNA ligase (EC 6.1.1.11). Genes: serS (SAMN05421543_12252, A0A1I7L115)
  tRNA(Sec) + L-serine + ATP = L-seryl-tRNA(Sec) + AMP + diphosphate + H(+) [RHEA:42580]
  tRNA(Ser) + L-serine + ATP = L-seryl-tRNA(Ser) + AMP + diphosphate + H(+) [RHEA:12292]

Pathway: selenocysteinyl-tRNA(Sec) biosynthesis (aminoacyl-trna biosynthesis) in Paenalicyclobacillus macrosporangiidus.
